7,8-dihydroneopterin triphosphate biosynthesis in Erysiphe pulchra

Class: Cofactor biosynthesis. Proteins placed by automatic annotation (unreviewed entries).

Other members. Genes: EPUL_005614 (A0A2S4PK44)
